Threonine Biosynthesis (PW410269)

Organism: Helicobacter cinaedi CCUG 18818 = ATCC BAA-847
Category: Metabolic
Propagated by homology from PW000817

Summary
The biosynthesis of threonine starts with oxalacetic acid interacting with an L-glutamic acid through an aspartate aminotransferase resulting in a oxoglutaric acid and an L-aspartic acid. The latter compound is then phosphorylated by an ATP driven Aspartate kinase resulting in an a release of an ADP and an L-aspartyl-4-phosphate. L-aspartyl-4-phosphate then interacts with a hydrogen ion through an NADPH driven aspartate semialdehyde dehydrogenase resulting in the release of a phosphate, an NADP and a L-aspartate-semialdehyde. The latter compound interacts with a hydrogen ion through a NADPH driven aspartate kinase / homoserine dehydrogenase resulting in the release of an NADP and a L-homoserine. L-homoserine is phosphorylated through an ATP driven homoserine kinase resulting in the release of an ADP, a hydrogen ion and a O-phosphohomoserine. O-phosphohomoserine then interacts with a water molecule and threonine synthase resulting in the release of a phosphate and an L-threonine.

Proteins
8-amino-7-oxononanoate synthase; Transporter; Aspartokinase; Aspartate-semialdehyde dehydrogenase; Homoserine kinase; Threonine synthase; Methyltransferase

Genes in the diagram
HCBAA847_2296, sdaC, HCBAA847_1895, lysC, asd, thrB, HCBAA847_0027, thrC, HCBAA847_0029

Compounds and other labels in the diagram
a [protein]-(L-serine/L-threonine) ; a [protein]-(L-serine/L-threonine) phosphate; Acetyl-CoA; Adenosine diphosphate; Adenosine triphosphate; Aminomalonic acid; Calcium; Coenzyme A; Glycine; Hydrogen Ion; L-2-Amino-3-oxobutanoic acid; L-Aspartate-semialdehyde; L-Aspartic acid; L-Aspartyl-4-phosphate; L-Glutamic acid; L-Homoserine; L-Serine; L-Threonine; NAD; NADH; NAD  H+; NADP; NADPH; O-Phosphohomoserine; Oxalacetic acid; Oxoglutaric acid; Phosphate; Protein; Pyridoxal 5'-phosphate; Water; Zinc (II) ion

Reactions among these elements
1. L-Homoserine + Adenosine triphosphate => Adenosine diphosphate + Hydrogen Ion + O-Phosphohomoserine; catalysed by homoserine kinase, Homoserine kinase
2. O-Phosphohomoserine + Water => Phosphate + L-Threonine; catalysed by threonine synthase
3. L-Aspartate-semialdehyde + Phosphate + NADP <= L-Aspartyl-4-phosphate + NADPH + Hydrogen Ion; catalysed by Aspartate-semialdehyde dehydrogenase